Organism: Rhodopirellula bahusiensis. Proteins placed by automatic annotation (unreviewed entries).

Sub-pathway: protoheme from protoporphyrin-IX
Step 1 of 1: protoporphyrin ferrochelatase (EC 4.98.1.1); coproporphyrin ferrochelatase (EC 4.99.1.9). Genes: hemH (CEE69_10605, A0A2G1W8T9)
  heme b + 2 H(+) = protoporphyrin IX + Fe(2+) [RHEA:22584]
  Fe-coproporphyrin III + 2 H(+) = coproporphyrin III + Fe(2+) [RHEA:49572]

Not placed at a step:
Member: coproporphyrinogen III oxidase (coproporphyrin-forming) (EC 1.3.3.15). Genes: hemG (CEE69_16730, A0A2G1W5G8)
  coproporphyrinogen III + 3 O2 = coproporphyrin III + 3 H2O2 [RHEA:43436]

Pathway: protoheme biosynthesis (porphyrin-containing compound metabolism) in Rhodopirellula bahusiensis.
